Organism: Gallaecimonas xiamenensis 3-C-1. Proteins placed by automatic annotation (unreviewed entries).

Sub-pathway: 3-deoxy-D-manno-octulosonate from D-ribulose 5-phosphate
Step 2 of 3: 3-deoxy-8-phosphooctulonate synthase (EC 2.5.1.55). Genes: kdsA (B3C1_13748, K2IKE3)
  D-arabinose 5-phosphate + phosphoenolpyruvate + H2O = 3-deoxy-alpha-D-manno-2-octulosonate-8-phosphate + phosphate [RHEA:14053]

Pathway: 3-deoxy-D-manno-octulosonate biosynthesis (carbohydrate biosynthesis) in Gallaecimonas xiamenensis 3-C-1.
